# Photosynthesis > photophosphorylation > photosystem II > PS-II complex > component PsbZ

Organism: Oryza sativa Kitaake
Source: MapMan bin assignment (PLAZA 5.0)

Genes assigned to this bin (4):
- OsKitaake01g359000
- OsKitaake02g155851
- OsKitaake03g394500
- OsKitaake10g082401

Identifier: 1.1.1.2.14
Parent bin: Photosynthesis > photophosphorylation > photosystem II > PS-II complex
